Organism: Virgibacillus phasianinus. Proteins placed by automatic annotation (unreviewed entries).

Sub-pathway: L-threonine from L-aspartate
Step 1 of 5: aspartate kinase (EC 2.7.2.4). Genes: CFK37_15590 (A0A220U593), CFK37_17150 (A0A220U6P2), CFK37_18775 (A0A220U6X3), CFK37_17350 (A0A220U7C8)
  L-aspartate + ATP = 4-phospho-L-aspartate + ADP [RHEA:23776]
Step 2 of 5: aspartate-semialdehyde dehydrogenase (EC 1.2.1.11). Genes: asd (CFK37_17355, A0A220U6P7)
  L-aspartate 4-semialdehyde + phosphate + NADP(+) = 4-phospho-L-aspartate + NADPH + H(+) [RHEA:24284]
Step 3 of 5: homoserine dehydrogenase (EC 1.1.1.3). Genes: CFK37_17145 (A0A220U6K9)
  L-homoserine + NADP(+) = L-aspartate 4-semialdehyde + NADPH + H(+) [RHEA:15761]
Step 4 of 5: homoserine kinase (EC 2.7.1.39). Genes: thrB (CFK37_17135, A0A220U6K6)
  L-homoserine + ATP = O-phospho-L-homoserine + ADP + H(+) [RHEA:13985]
Step 5 of 5: threonine synthase (EC 4.2.3.1). Genes: CFK37_17140 (A0A220U6I2)
  O-phospho-L-homoserine + H2O = L-threonine + phosphate [RHEA:10840]

Pathway: L-threonine biosynthesis (amino-acid biosynthesis) in Virgibacillus phasianinus.
